Clusters of the STRING functional association network
Organism: Streptococcus equinus

Mixed, incl. Coenzyme A biosynthetic process, and Branched-chain amino acid transport system / permease component: ARC33135.1, ARC33136.1, ARC33137.1, ARC33138.1, ARC33139.1, coaD, rsmD, ARC33142.1, ARC33146.1, ARC34482.1, ARC34483.1, ARC34484.1, ARC34485.1, ARC34489.1, coaA, ARC34494.1, coaC, ARC34680.1
Mixed, incl. Coenzyme A biosynthetic process, and Protein catabolic process: ARC33135.1, ARC33136.1, ARC33137.1, ARC33138.1, ARC33139.1, coaD, rsmD, ARC33142.1, coaA, ARC34494.1, coaC
Mixed, incl. Protein catabolic process, and Antiporter activity: ARC33135.1, ARC33136.1, ARC33137.1, ARC33138.1, ARC33139.1, rsmD
Mixed, incl. Branched-chain amino acid transport system / permease component, and Potassium channel activity: ARC34482.1, ARC34483.1, ARC34484.1, ARC34485.1, ARC34489.1, ARC34680.1
Mixed, incl. LysR substrate binding domain, and IMS family HHH motif: A6J79_05500, ARC33884.1, ARC33885.1, ARC33886.1, ARC33887.1, lspA, ARC33889.1, ARC34452.1, ARC34453.1, ARC34454.1, ARC34458.1, ARC34460.1
Mixed, incl. Aspartic-type peptidase activity, and RNA pseudouridylate synthase: A6J79_05500, ARC33884.1, ARC33885.1, ARC33886.1, ARC33887.1, lspA, ARC33889.1
Mixed, incl. IMS family HHH motif, and LysR substrate binding domain: ARC34452.1, ARC34453.1, ARC34454.1, ARC34458.1, ARC34460.1
Mixed, incl. Amino acid transport, and Ligand-gated channel activity: ARC32955.1, ARC32956.1, ARC32980.1, ARC32981.1, ARC32982.1, potA, ARC33054.1, ARC33055.1, ARC33056.1, ARC33057.1, ARC33143.1, ARC33144.1, ARC33145.1, ARC33299.1, ARC33588.1, ARC33589.1, ARC33745.1, ARC33746.1, ARC33747.1, ARC33748.1, ARC33749.1, ARC33750.1, A6J79_05695, ARC33975.1, glnQ, ARC34256.1, ARC34257.1, ARC34258.1, ARC34259.1, ARC34260.1, ARC34261.1, ARC34262.1, ARC34263.1, ARC34380.1, ARC34381.1, ARC34403.1, ARC34420.1, ARC34421.1, ARC34422.1, ARC34424.1, ARC34455.1, ARC34456.1, ARC34457.1, ARC34570.1, ARC34571.1, ARC34692.1, ARC34693.1, ARC34694.1, ARC34695.1, ARC34696.1, ARC34697.1, ARC34724.1, ARC34726.1, ARC34727.1
Mixed, incl. ATP-binding cassette (ABC) transporter complex, and Ligand-gated channel activity: ARC32955.1, ARC32956.1, ARC32980.1, ARC32981.1, ARC32982.1, potA, ARC33054.1, ARC33055.1, ARC33056.1, ARC33057.1, ARC33143.1, ARC33144.1, ARC33145.1, ARC33299.1, ARC33588.1, ARC33589.1, A6J79_05695, ARC33975.1, glnQ, ARC34256.1, ARC34257.1, ARC34258.1, ARC34259.1, ARC34260.1, ARC34261.1, ARC34262.1, ARC34263.1, ARC34380.1, ARC34381.1, ARC34403.1, ARC34420.1, ARC34421.1, ARC34422.1, ARC34424.1, ARC34455.1, ARC34456.1, ARC34457.1, ARC34570.1, ARC34571.1, ARC34692.1, ARC34693.1, ARC34694.1, ARC34695.1, ARC34696.1, ARC34697.1, ARC34724.1, ARC34726.1, ARC34727.1
Amino acid transport, and Ligand-gated channel activity: ARC32955.1, ARC32956.1, ARC32980.1, ARC32981.1, ARC32982.1, potA, ARC33054.1, ARC33055.1, ARC33056.1, ARC33057.1, ARC33143.1, ARC33144.1, ARC33145.1, ARC33299.1, ARC33588.1, ARC33589.1, A6J79_05695, ARC33975.1, glnQ, ARC34256.1, ARC34257.1, ARC34258.1, ARC34259.1, ARC34260.1, ARC34261.1, ARC34262.1, ARC34263.1, ARC34380.1, ARC34381.1, ARC34403.1, ARC34455.1, ARC34456.1, ARC34457.1, ARC34692.1, ARC34693.1, ARC34694.1, ARC34695.1, ARC34696.1, ARC34697.1, ARC34724.1, ARC34726.1, ARC34727.1
Amino acid transport, and Ligand-gated channel activity: ARC32955.1, ARC32956.1, ARC33054.1, ARC33055.1, ARC33056.1, ARC33057.1, ARC33143.1, ARC33144.1, ARC33145.1, ARC33588.1, ARC33589.1, ARC33975.1, glnQ, ARC34256.1, ARC34257.1, ARC34258.1, ARC34259.1, ARC34260.1, ARC34261.1, ARC34262.1, ARC34263.1, ARC34380.1, ARC34381.1, ARC34455.1, ARC34456.1, ARC34457.1, ARC34724.1, ARC34726.1, ARC34727.1
Bacterial periplasmic substrate-binding proteins, and Amino acid transport: ARC32955.1, ARC32956.1, ARC33143.1, ARC33144.1, ARC33145.1, ARC33588.1, ARC33589.1, ARC33975.1, glnQ, ARC34256.1, ARC34257.1, ARC34258.1, ARC34259.1, ARC34260.1, ARC34261.1, ARC34262.1, ARC34263.1, ARC34380.1, ARC34381.1, ARC34724.1, ARC34726.1, ARC34727.1
Ligand-gated channel activity, and Amino acid transport: ARC33975.1, glnQ, ARC34256.1, ARC34257.1, ARC34258.1, ARC34259.1, ARC34260.1, ARC34261.1, ARC34262.1, ARC34263.1, ARC34724.1, ARC34726.1, ARC34727.1
Cell envelope, and Amino acid transport: ARC34256.1, ARC34257.1, ARC34258.1, ARC34259.1, ARC34260.1, ARC34262.1, ARC34263.1
RNA polymerase: rpoC, rpoB, rpoA, nusA, rpoZ
Ligand-gated channel activity, and ABC-type amino acid transporter activity: ARC33975.1, glnQ, ARC34261.1, ARC34724.1, ARC34726.1, ARC34727.1
Mixed, incl. Ligand-gated channel activity, and ABC-type amino acid transporter activity: ARC32955.1, ARC32956.1, ARC33143.1, ARC33144.1, ARC33145.1, ARC34380.1, ARC34381.1
Nickel cation transmembrane transporter activity, and Oligopeptide/dipeptide transporter, C-terminal region: ARC34692.1, ARC34693.1, ARC34694.1, ARC34695.1, ARC34696.1
Mixed, incl. ABC-2 family transporter protein, and Helix_turn_helix multiple antibiotic resistance protein: ARC34420.1, ARC34421.1, ARC34422.1, ARC34424.1, ARC34570.1, ARC34571.1
Branched-chain amino acid transport, and Branched-chain amino acid transport system / permease component: ARC33745.1, ARC33746.1, ARC33747.1, ARC33748.1, ARC33749.1
Mixed, incl. FtsX-like permease family, and HlyD family secretion protein: ARC33082.1, ARC33083.1, ARC33247.1, A6J79_01645, ARC33637.1, ARC33638.1, ARC33896.1, ARC33897.1, ARC33898.1, ARC34624.1, ARC34625.1, ARC34626.1, ARC34627.1
FtsX-like permease family, and HlyD family secretion protein: ARC33637.1, ARC33638.1, ARC33896.1, ARC33897.1, ARC33898.1
Mixed, incl. ABC 3 transport family, and Periplasmic binding protein: ARC33128.1, ARC33602.1, ARC33603.1, ARC33604.1, ARC34035.1, ARC34036.1, ARC34037.1, ARC34760.1, mntH, ARC34105.1, ARC34106.1, ARC34107.1, ARC34108.1, ARC34401.1, ARC34464.1
Mixed, incl. Zinc-uptake complex component A periplasmic, and ABC 3 transport family: ARC33602.1, ARC33603.1, ARC33604.1, ARC34105.1, ARC34106.1, ARC34107.1, ARC34108.1, ARC34464.1
Periplasmic binding protein, and ABC 3 transport family: ARC34035.1, ARC34036.1, ARC34037.1, ARC34760.1, ARC34401.1
Inorganic phosphate transmembrane transporter activity: pstB, pstB-2, pstA, pstC, ARC34365.1
Mixed, incl. ABC transporters, and Nickel cation binding: ARC33315.1, ecfT, ecfA, ecfA-2, ARC33473.1, truA, ARC33561.1, ARC33562.1, ARC33680.1, ureA, ureB, ureC, ureF, ureG, ureD, ARC33687.1, ARC33688.1, ARC33689.1, ARC33690.1, ARC33691.1, ARC33692.1, metN, ARC33694.1, sstT, ARC33696.1, ARC33697.1, ARC33698.1, ARC33699.1, ARC34076.1, A6J79_08440, ARC34417.1, ARC34418.1, ARC34419.1, ARC34496.1, ARC34536.1, ARC34537.1, ARC34538.1, ARC34539.1, ARC34540.1
Mixed, incl. ABC transporters, and ECF-type riboflavin transporter, S component: ARC33315.1, ecfT, ecfA, ecfA-2, ARC33473.1, truA, ARC33561.1, ARC33562.1, ARC33687.1, ARC33688.1, ARC33689.1, ARC33690.1, ARC33691.1, ARC33692.1, metN, ARC33694.1, sstT, ARC33696.1, ARC33697.1, ARC33698.1, ARC33699.1, ARC34076.1, A6J79_08440, ARC34417.1, ARC34418.1, ARC34419.1, ARC34496.1, ARC34536.1, ARC34537.1, ARC34538.1, ARC34539.1, ARC34540.1
Mixed, incl. Cobalt transport protein, and ECF-type riboflavin transporter, S component: ecfT, ecfA, ecfA-2, truA, ARC33561.1, ARC33562.1, ARC33687.1, ARC33688.1, ARC33689.1, ARC33690.1, ARC33696.1, ARC33697.1, ARC33698.1, ARC33699.1, ARC34076.1, A6J79_08440, ARC34417.1, ARC34418.1, ARC34419.1, ARC34496.1, ARC34536.1, ARC34537.1, ARC34538.1, ARC34539.1, ARC34540.1
Mixed, incl. Cobalt transport protein, and ECF-type riboflavin transporter, S component: ecfT, ecfA, ecfA-2, truA, ARC33562.1, ARC33687.1, ARC33688.1, ARC33689.1, ARC33690.1, ARC33696.1, ARC33697.1, ARC33698.1, ARC33699.1, ARC34076.1, A6J79_08440, ARC34417.1, ARC34418.1, ARC34419.1, ARC34496.1
Mixed, incl. Cobalt transport protein, and Translocase: ecfT, ecfA, ecfA-2, ARC33687.1, ARC33688.1, ARC33689.1, ARC33690.1, ARC34076.1, A6J79_08440, ARC34417.1, ARC34418.1, ARC34419.1, ARC34496.1
Mixed, incl. Cobalt transport protein, and Translocase: ecfT, ecfA, ecfA-2, ARC34076.1, A6J79_08440, ARC34417.1, ARC34418.1, ARC34419.1
Phosphomethylpyrimidine kinase, and ECF-type riboflavin transporter, S component: ARC33561.1, ARC34537.1, ARC34538.1, ARC34539.1, ARC34540.1
Mixed, incl. Amino-acid transport, and Peptidase dimerisation domain: ARC33315.1, ARC33473.1, ARC33691.1, ARC33692.1, metN, ARC33694.1, sstT
Localization within membrane: yidC, ARC33610.1, yidC-2, ffh, ftsY
Nickel cation binding: ureA, ureB, ureC, ureF, ureG, ureD
Mixed, incl. ABC transporter transmembrane region, and E1-E2 ATPase: ARC33070.1, ARC34733.1, ARC33071.1, ARC33172.1, ARC33173.1, ARC33174.1, ARC33175.1, ARC33176.1, ARC34741.1, ARC33177.1, rlmN, ARC33179.1, ARC33180.1, ARC33181.1, ARC33182.1, ARC33607.1, ARC33608.1, ARC33609.1, ARC33677.1, ARC33736.1, A6J79_05615, ARC33904.1, ARC33905.1, ARC33906.1, ARC33907.1, ARC33908.1, ARC33909.1, A6J79_05655, ARC33911.1, mgtA, ARC34450.1, ARC34605.1, ARC34660.1, ARC34661.1
Mixed, incl. ABC transporter transmembrane region, and E1-E2 ATPase: ARC33070.1, ARC34733.1, ARC33071.1, ARC33172.1, ARC33173.1, ARC33607.1, ARC33608.1, ARC33609.1, ARC33677.1, ARC33736.1, A6J79_05615, ARC33904.1, ARC33905.1, ARC33906.1, ARC33907.1, ARC33908.1, ARC33909.1, A6J79_05655, ARC33911.1, mgtA, ARC34450.1, ARC34605.1, ARC34660.1, ARC34661.1
Mixed, incl. ABC transporter transmembrane region, and Cation transport ATPase (P-type): ARC33172.1, ARC33173.1, ARC33677.1, ARC33736.1, A6J79_05615, ARC33904.1, ARC33905.1, ARC33906.1, ARC33907.1, ARC33908.1, ARC33909.1, A6J79_05655, ARC33911.1, mgtA, ARC34660.1, ARC34661.1
Mtb iron assimilation by chelation, and Cation transport ATPase (P-type): ARC33736.1, A6J79_05655, ARC33911.1, mgtA, ARC34660.1, ARC34661.1
